Amoebiasis - Cervus canadensis (wapiti)
KEGG pathway ccad05146
Organism: Cervus canadensis (wapiti) (Eukaryotes > Animals > Mammals > Artiodactyla)
Derived from the reference map by orthology, which does not show that the pathway is active here.
Class: Human Diseases > Infectious disease: parasitic

Entamoeba histolytica, an extracellular protozoan parasite is a human pathogen that invades the intestinal epithelium. Infection occurs on ingestion of contaminated water and food. The pathogenesis of amoebiasis begins with parasite attachment and disruption of the intestinal mucus layer, followed by apoptosis of host epithelial cells. Intestinal tissue destruction causes severe dysentery and ulcerations in amoebic colitis. Several amoebic proteins such as lectins, cysteine proteineases, and amoebapores are associated with the invasion process. The parasite can cause extraintestinal infection like amoebic liver abscess by evading immune response.

Interactions and regulation (reference wiring, genes placed by orthology)
* HSPB1 indirectly inhibits NFKB1/RELA.
* GNAQ group (GNAQ, GNA11, GNA15, 122453006 [GNA14]) indirectly activates PLCB3 group (PLCB3, PLCB2, PLCB1, PLCB4).
* PLCB3 group activates PRKCA/PRKCB/PRKCG via Diacylglycerol.
* GNAL group (GNAL, 122448612 [GNAS], 122448614 [GNAS], 122454307 [GNAS]) indirectly activates ADCY1.
* IL1B activates IL1R1/IL1R2.
* IL1R1/IL1R2 indirectly activates NFKB1/RELA.
* The complex of CD14 + TLR2/TLR4 indirectly activates NFKB1/RELA.
* ITGB2/ITGAM activates PIK3R3 group (PIK3R3, PIK3R2, PIK3R1, PIK3CA, PIK3CD, 122445271 [PIK3CA_B_D]).
* PIK3R3 group indirectly activates Hydrogen peroxide.
* PRDX1 inhibits Hydrogen peroxide.
* SERPINB13 group (SERPINB13, 122425695 [SERPINB], 122425696 [SERPINB], 122429576 [SERPINB], 122429962 [SERPINB], 122436776 [SERPINB]) inhibits 122454920 [CTSG] group (122454920 [CTSG], 122454921 [CTSG], 122454927 [CTSG], 122455212 [CTSG]).

Genes
* PIK3CA (122444906): phosphatidylinositol 4,5-bisphosphate 3-kinase catalytic subunit alpha isoform [K00922; EC 2.7.1.153]
* 122445271: phosphatidylinositol 4 [K00922; EC 2.7.1.153]
* PIK3CD (122451688): phosphatidylinositol 4,5-bisphosphate 3-kinase catalytic subunit delta isoform isoform X1 [K00922; EC 2.7.1.153]
* 122454920: cathepsin G-like [K01319; EC 3.4.21.20]
* 122454921: cathepsin G-like [K01319; EC 3.4.21.20]
* 122454927: cathepsin G-like [K01319; EC 3.4.21.20]
* 122455212: cathepsin G-like isoform X1 [K01319; EC 3.4.21.20]
* 122432410: arginase-2 [K01476; EC 3.5.3.1]
* ARG1 (122433934): arginase-1 [K01476; EC 3.5.3.1]
* ARG2 (122443778): arginase-2, mitochondrial [K01476; EC 3.5.3.1]
* CASP3 (122432443): caspase-3 isoform X1 [K02187; EC 3.4.22.56]
* NFKB1 (122422050): nuclear factor NF-kappa-B p105 subunit isoform X1 [K02580]
* PIK3R3 (122437038): phosphatidylinositol 3-kinase regulatory subunit gamma isoform X1 [K02649]
* PIK3R2 (122440740): LOW QUALITY PROTEIN: phosphatidylinositol 3-kinase regulatory subunit beta [K02649]
* PIK3R1 (122454626): phosphatidylinositol 3-kinase regulatory subunit alpha isoform X1 [K02649]
* PRKCA (122424748): protein kinase C alpha type isoform X1 [K02677; EC 2.7.11.13]
* TNF (122430072): tumor necrosis factor [K03156]
* C8A (122436898): complement component C8 alpha chain [K03997]
* C8B (122436899): complement component C8 beta chain [K03998]
* C8G (122442422): complement component C8 gamma chain isoform X1 [K03999]
* C9 (122454539): complement component C9 [K04000]
* PRKACB (122436774): cAMP-dependent protein kinase catalytic subunit beta isoform X1 [K04345; EC 2.7.11.11]
* PRKACA (122440547): cAMP-dependent protein kinase catalytic subunit alpha [K04345; EC 2.7.11.11]
* IL1R1 (122441438): interleukin-1 receptor type 1 isoform X1 [K04386]
* IL1R2 (122441437): interleukin-1 receptor type 2 [K04387]
* CD14 (122439825): monocyte differentiation antigen CD14 [K04391]
* HSPB1 (122433179): heat shock protein beta-1 [K04455]
* IL1B (122441784): interleukin-1 beta [K04519]
* 122448612: guanine nucleotide-binding protein G(s) subunit alpha isoforms short isoform X1 [K04632]
* 122448614: neuroendocrine secretory protein 55 [K04632]
* 122454307: uncharacterized protein LOC122454307 [K04632]
* GNAL (122425491): guanine nucleotide-binding protein G(olf) subunit alpha isoform X1 [K04633]
* GNAQ (122453031): guanine nucleotide-binding protein G(q) subunit alpha [K04634]
* GNA11 (122440204): guanine nucleotide-binding protein subunit alpha-11 [K04635]
* 122453006: guanine nucleotide-binding protein subunit alpha-14 [K04636]
* GNA15 (122440202): guanine nucleotide-binding protein subunit alpha-15 [K04637]
* IFNG (122427438): interferon gamma [K04687]
* RELA (122430633): transcription factor p65 isoform X1 [K04735]
* IL6 (122438196): interleukin-6 [K05405]
* IL12A (122444988): interleukin-12 subunit alpha [K05406]
* IL12B (122439617): interleukin-12 subunit beta [K05425]
* CSF2 (122439279): granulocyte-macrophage colony-stimulating factor [K05427]
* 122428192: growth-regulated protein homolog beta-like [K05505]
* 122428375: growth-regulated protein homolog beta-like [K05505]
* 122428376: growth-regulated protein homolog beta [K05505]
* LAMC1 (122452508): laminin subunit gamma-1 [K05635]
* LAMB1 (122438320): laminin subunit beta-1 [K05636]
* LAMA1 (122425783): laminin subunit alpha-1 [K05637]
* LAMA2 (122434014): laminin subunit alpha-2 isoform X1 [K05637]
* ACTN4 (122421737): alpha-actinin-4 isoform X1 [K05699]
* ACTN1 (122443790): alpha-actinin-1 isoform X1 [K05699]
* VCL (122446373): vinculin isoform X1 [K05700]
* FN1 (122426410): fibronectin isoform X1 [K05717]
* PTK2 (122451056): focal adhesion kinase 1 isoform X1 [K05725; EC 2.7.10.2]
* PLCB3 (122430651): 1-phosphatidylinositol 4,5-bisphosphate phosphodiesterase beta-3 isoform X1 [K05858; EC 3.1.4.11]
* PLCB2 (122443383): 1-phosphatidylinositol 4,5-bisphosphate phosphodiesterase beta-2 isoform X1 [K05858; EC 3.1.4.11]
* PLCB1 (122448380): 1-phosphatidylinositol 4,5-bisphosphate phosphodiesterase beta-1 isoform X1 [K05858; EC 3.1.4.11]
* PLCB4 (122448381): 1-phosphatidylinositol 4,5-bisphosphate phosphodiesterase beta-4 isoform X1 [K05858; EC 3.1.4.11]
* COL1A2 (122438102): collagen alpha-2(I) chain isoform X1 [K06236]
* COL1A1 (122443199): collagen alpha-1(I) chain isoform X1 [K06236]
* COL4A3 (122426125): collagen alpha-3(IV) chain [K06237]
* COL4A4 (122426397): collagen alpha-4(IV) chain isoform X1 [K06237]
* COL4A6 (122434442): collagen alpha-6(IV) chain isoform X1 [K06237]
* COL4A5 (122435152): collagen alpha-5(IV) chain isoform X1 [K06237]
* COL4A2 (122447620): collagen alpha-2(IV) chain [K06237]
* COL4A1 (122447621): collagen alpha-1(IV) chain [K06237]
* LAMA3 (122425623): laminin subunit alpha-3 isoform X1 [K06240]
* LAMA5 (122448122): laminin subunit alpha-5 [K06240]
* LAMA4 (122422681): laminin subunit alpha-4 isoform X1 [K06241]
* 122424462: laminin, beta 2 [K06243]
* 122424593: laminin, beta 2 [K06243]
* LAMB3 (122452540): laminin subunit beta-3 [K06244]
* LAMB4 (122438321): LOW QUALITY PROTEIN: laminin subunit beta-4 [K06245]
* LAMC2 (122452110): laminin subunit gamma-2 [K06246]
* LAMC3 (122442281): laminin subunit gamma-3 isoform X1 [K06247]
* 122431248: antigen-presenting glycoprotein CD1d-like isoform X1 [K06448]
* 122431258: antigen-presenting glycoprotein CD1d-like [K06448]
* CD1E (122431263): T-cell surface glycoprotein CD1e, membrane-associated isoform X1 [K06448]
* 122431279: T-cell surface glycoprotein CD1a-like [K06448]
* 122431282: T-cell surface glycoprotein CD1a-like isoform X1 [K06448]
* 122431295: T-cell surface glycoprotein CD1b-3 [K06448]
* 122431300: T-cell surface glycoprotein CD1b-2 [K06448]
* 122431304: T-cell surface glycoprotein CD1b-1 [K06448]
* 122431402: antigen-presenting glycoprotein CD1d-like [K06448]
* ITGAM (122433397): integrin alpha-M [K06461]
* ITGB2 (122445429): integrin beta-2 [K06464]
* RAB5A (122445528): ras-related protein Rab-5A [K07887]
* RAB5B (122427055): ras-related protein Rab-5B [K07888]
* 122431844: ras-related protein Rab-5B-like [K07888]
* RAB5C (122441670): ras-related protein Rab-5C [K07889]
* RAB7A (122424281): ras-related protein Rab-7a [K07897; EC 3.6.5.2]
* RAB7B (122452325): ras-related protein Rab-7b [K07898]
* 122453329: ras-related protein Rab-7b-like [K07898]
* ADCY1 (122438514): adenylate cyclase type 1 [K08041; EC 4.6.1.1]
* CXCL8 (122428451): interleukin-8 [K10030]
* 122428482: C-X-C motif chemokine 15-like isoform X1 [K10030]
* TLR2 (122451361): toll-like receptor 2 [K10159]
* TLR4 (122431924): toll-like receptor 4 [K10160]
* MUC2 (122430759): mucin-2 [K10955]
* NOS2 (122448629): nitric oxide synthase, inducible isoform X1 [K13241; EC 1.14.13.39]
* PRDX1 (122437048): peroxiredoxin-1 [K13279; EC 1.11.1.24]
* TGFB1 (122420314): transforming growth factor beta-1 proprotein [K13375]
* TGFB2 (122452400): transforming growth factor beta-2 proprotein isoform X1 [K13376]
* TGFB3 (122443885): transforming growth factor beta-3 proprotein [K13377]
* SERPINB13 (122425594): serpin B13 isoform X1 [K13963]
* 122425695: serpin B3-like [K13963]
* 122425696: serpin B3-like [K13963]
* 122429576: serpin B6-like [K13963]
* 122429962: serpin B9-like isoform X1 [K13963]
* 122436776: serpin B3-like [K13963]
* PRKCB (122433081): protein kinase C beta type isoform X1 [K19662; EC 2.7.11.13]
* PRKCG (122420171): protein kinase C gamma type [K19663; EC 2.7.11.13]
* COL3A1 (122453715): collagen type III alpha [K19720]
